EMBL GEMs Curvibacter delicatus NBRC 14919: Transport, Outer Membrane Porin
Organism: Curvibacter delicatus NBRC 14919
36 reactions and 1 gene.
The model file names no subsystems; reactions are grouped by the subsystem or pathway that their identifiers have in BiGG, VMH, KEGG or MetaCyc, so a group may be only a fragment of its pathway.

1. Adenine transport via diffusion (extracellular to periplasm)
   Adenine [extracellular space] <-> Adenine [periplasm]

2. D-alanyl-D-alanine (DalaDala) transport via diffusion (extracellular to periplasm)
   D-Alanyl-D-alanine [extracellular space] <-> D-Alanyl-D-alanine [periplasm]

3. L-arginine transport via diffusion (extracellular to periplasm)
   L-Arginine [extracellular space] <-> L-Arginine [periplasm]

4. L-asparagine transport via diffusion (extracellular to periplasm)
   L-Asparagine [extracellular space] <-> L-Asparagine [periplasm]

5. Arsenite transport via diffusion (extracellular to periplasm)
   Arsenite [extracellular space] <-> Arsenite [periplasm]

6. Cobalt (Co+2) transport via diffusion (extracellular to periplasm)
   Co2+ [extracellular space] <-> Co2+ [periplasm]

7. Copper (Cu+1) transport via diffusion (extracellular to periplasm)
   Cu+ [extracellular space] <-> Cu+ [periplasm]

8. L-cysteine transport via diffusion (extracellular to periplasm)
   L-Cysteine [extracellular space] <-> L-Cysteine [periplasm]

9. Decanoate transport via diffusion (extracellular to periplasm)
   Decanoate (n-C10:0) [extracellular space] <-> Decanoate (n-C10:0) [periplasm]

10. D-lactate transport via diffusion (extracellular to periplasm)
   D-Lactate [extracellular space] <-> D-Lactate [periplasm]

11. Formamide transport via diffusion extracellular to periplasm
   Formamide [extracellular space] <-> Formamide [periplasm]

12. Glycero-3-phosphocholine transport via diffusion (extracellular to periplasm)
   Sn-Glycero-3-phosphocholine [extracellular space] <-> Sn-Glycero-3-phosphocholine [periplasm]

13. Glycero-3-phosphoethanolamine transport via diffusion (extracellular to periplasm)
   Sn-Glycero-3-phosphoethanolamine [extracellular space] <-> Sn-Glycero-3-phosphoethanolamine [periplasm]

14. Glycero-3-phospho-1-inositol transport via diffusion (extracellular to periplasm)
   Sn-Glycero-3-phospho-1-inositol [extracellular space] <-> Sn-Glycero-3-phospho-1-inositol [periplasm]

15. Glycerophosphserine transport via diffusion (extracellular to periplasm)
   Glycerophosphoserine [extracellular space] <-> Glycerophosphoserine [periplasm]

16. L-glutamine transport via diffusion (extracellular to periplasm)
   L-Glutamine [extracellular space] <-> L-Glutamine [periplasm]

17. Glycerol-2-phosphate transport via diffusion (extracellular to periplasm)
   Glycerol 2-phosphate [extracellular space] <-> Glycerol 2-phosphate [periplasm]

18. H2O transport via diffusion (extracellular to periplasm)
   H2O [extracellular space] <-> H2O [periplasm]
   Genes: WP_066703245.1 (can also be spontaneous)

19. 3-(3-hydroxyphenyl)propionate transport via diffusion (extracellular to periplasm)
   3-(3-hydroxy-phenyl)propionate [extracellular space] <-> 3-(3-hydroxy-phenyl)propionate [periplasm]

20. L-isoleucine transport via diffusion (extracellular to periplasm)
   L-Isoleucine [extracellular space] <-> L-Isoleucine [periplasm]

21. L-leucine transport via diffusion (extracellular to periplasm)
   L-Leucine [extracellular space] <-> L-Leucine [periplasm]

22. L-lactate transport via diffusion (extracellular to periplasm)
   L-Lactate [extracellular space] <-> L-Lactate [periplasm]

23. Manganese (Mn+2) transport via diffusion (extracellular to periplasm)
   Mn2+ [extracellular space] <-> Mn2+ [periplasm]

24. Molybdate transport via diffusion (extracellular to periplasm)
   Molybdate [extracellular space] <-> Molybdate [periplasm]

25. Nitrious oxide transport via diffusion (extracellular to periplasm)
   Nitrous oxide [extracellular space] <-> Nitrous oxide [periplasm]

26. Ammonia transport via diffusion (extracellular to periplasm)
   Ammonium [extracellular space] <-> Ammonium [periplasm]
   Genes: none (spontaneous)

27. Nitrate transport via diffusion (extracellular to periplasm)
   Nitrate [extracellular space] <-> Nitrate [periplasm]

28. Octanoate transport via diffusion (extracellular to periplasm)
   Octanoate (n-C8:0) [extracellular space] <-> Octanoate (n-C8:0) [periplasm]

29. 3-phenylpropionate transport via diffusion (extracellular to periplasm)
   Phenylpropanoate [extracellular space] <-> Phenylpropanoate [periplasm]

30. L-Prolinylglycine transport via diffusion (extracellular to periplasm)
   L-Prolinylglycine [extracellular space] <-> L-Prolinylglycine [periplasm]

31. Sulfite transport via diffusion (extracellular to periplasm)
   Sulfite [extracellular space] <-> Sulfite [periplasm]

32. Sulfate transport via diffusion (extracellular to periplasm)
   Sulfate [extracellular space] <-> Sulfate [periplasm]

33. D-tartrate transport via diffusion (extracellular to periplasm)
   D-tartrate [extracellular space] <-> D-tartrate [periplasm]

34. Tetrathionate transport via diffusion extracellular to periplasm
   Tetrathionate [extracellular space] <-> Tetrathionate [periplasm]

35. Uracil transport via diffusion (extracellular to periplasm)
   Uracil [extracellular space] <-> Uracil [periplasm]

36. L-valine transport via diffusion (extracellular to periplasm)
   L-Valine [extracellular space] <-> L-Valine [periplasm]